Organism: Mycobacterium riyadhense. Proteins placed by automatic annotation (unreviewed entries).

Sub-pathway: menaquinol from 1,4-dihydroxy-2-naphthoate
Step 1 of 2: 1,4-dihydroxy-2-naphthoate polyprenyltransferase (EC 2.5.1.74). Genes: menA (AWC22_24140, A0A1X2CBN6)
  an all-trans-polyprenyl diphosphate + 1,4-dihydroxy-2-naphthoate + H(+) = a 2-demethylmenaquinol + CO2 + diphosphate [RHEA:26478]
Step 2 of 2: demethylmenaquinone methyltransferase (EC 2.1.1.163). Genes: menG (AWC22_24265, A0A1X2CDT0)
  a 2-demethylmenaquinol + S-adenosyl-L-methionine = a menaquinol + S-adenosyl-L-homocysteine + H(+) [RHEA:42640]

Not placed at a step:
Member: o-succinylbenzoate synthase (EC 4.2.1.113). Genes: menC (AWC22_24240, A0A1X2CCE9)
  (1R,6R)-6-hydroxy-2-succinyl-cyclohexa-2,4-diene-1-carboxylate = 2-succinylbenzoate + H2O [RHEA:10196]
Member: 2-succinyl-5-enolpyruvyl-6-hydroxy-3-cyclohexene-1-carboxylic-acid synthase (EC 2.2.1.9). Genes: menD (AWC22_24250, A0A1X2CC29)
  isochorismate + 2-oxoglutarate + H(+) = 5-enolpyruvoyl-6-hydroxy-2-succinyl-cyclohex-3-ene-1-carboxylate + CO2 [RHEA:25593]
Member: 1,4-dihydroxy-2-naphthoyl-CoA synthase (EC 4.1.3.36). Genes: menB (AWC22_24215, A0A1X2CDS4)
  2-succinylbenzoyl-CoA + H(+) = 1,4-dihydroxy-2-naphthoyl-CoA + H2O [RHEA:26562]
Other members. Genes: AWC22_08270 (A0A1X2DHB2)

Pathway: menaquinone biosynthesis (quinol/quinone metabolism) in Mycobacterium riyadhense.
